Clusters of the STRING functional association network
Organism: Alistipes shahii WAL 8301

Starch and sucrose metabolism, and Amino acid permease: AL1_00490, AL1_00520, AL1_00590, AL1_01180, AL1_02550, AL1_02560, AL1_02570, AL1_03010, AL1_04430, AL1_07890, AL1_09950, AL1_10700, AL1_10710, AL1_10730, AL1_10740, AL1_16660, AL1_17270, AL1_23910, AL1_27120
Starch and sucrose metabolism, and Starch synthase catalytic domain: AL1_00490, AL1_00520, AL1_00590, AL1_01180, AL1_02570, AL1_07890, AL1_10700, AL1_10710, AL1_10730, AL1_10740, AL1_16660, AL1_17270, AL1_27120
Glycosyl-hydrolase 97, catalytic domain, and Amylase activity: AL1_00490, AL1_00520, AL1_00590, AL1_02570, AL1_07890, AL1_16660, AL1_27120
Glycogen metabolic process, and Starch synthase catalytic domain: AL1_01180, AL1_10700, AL1_10710, AL1_10730, AL1_10740, AL1_17270
Glycoside hydrolase, family 3, N-terminal, and Beta-hexosaminidase: AL1_02170, AL1_11640, AL1_13740, AL1_13760, AL1_13770, AL1_13780, AL1_13790, AL1_13800, AL1_13810, AL1_13820, AL1_13830, AL1_13890, AL1_15910
Glycoside hydrolase, family 3, N-terminal, and Cellulase activity: AL1_02170, AL1_11640, AL1_13740, AL1_13770, AL1_13780, AL1_13810, AL1_13890, AL1_15910
Beta-hexosaminidase, and Glycoside hydrolase, family 65, central catalytic: AL1_13760, AL1_13790, AL1_13800, AL1_13820, AL1_13830
Amino sugar metabolic process, and Glutamine amidotransferase domain: glmS, nagB, AL1_08130, AL1_29870, AL1_29880
Mostly uncharacterized, incl. Xylan degradation, and Ferric iron binding: AL1_28640, AL1_28650, AL1_28660, AL1_28670, AL1_28680, AL1_28690, AL1_28700, AL1_28710, AL1_28720, AL1_28740, AL1_28750
Mixed, incl. Ferric iron binding, and Thiolester hydrolase activity: AL1_28680, AL1_28690, AL1_28700, AL1_28710, AL1_28720
Mostly uncharacterized, incl. ABC transporter, and L-serine biosynthetic process: AL1_12010, AL1_12500, AL1_12510, AL1_12520, AL1_16130, AL1_16140, AL1_16160, AL1_16180, AL1_16190, AL1_16200, AL1_16210
Mixed, incl. ABC transporter, and L-serine biosynthetic process: AL1_16160, AL1_16180, AL1_16190, AL1_16200, AL1_16210
Mixed, incl. Adenosine to inosine editing, and Glyoxalase/Bleomycin resistance protein/Dihydroxybiphenyl dioxygenase: AL1_05230, trpB, AL1_06680, AL1_12990, AL1_14360, AL1_14380, AL1_18750, AL1_18760, AL1_18770, AL1_21570, AL1_21780, AL1_21790, AL1_21800, AL1_21810, AL1_23350, tadA, AL1_26830, AL1_26840
Mixed, incl. Adenosine to inosine editing, and Nitroreductase: AL1_05230, AL1_12990, AL1_18750, AL1_18760, AL1_18770, AL1_21570, tadA
Mixed, incl. Beta-eliminating lyase, and Ammonia-lyase activity: trpB, AL1_06680, AL1_21790, AL1_23350, AL1_26830
Mixed, incl. Von Willebrand factor (vWF) type A domain, and Acetyltransferase (GNAT) family: AL1_12940, AL1_16700, AL1_16710, AL1_16730, AL1_16740, AL1_16750, AL1_16760, AL1_16770, AL1_16780, AL1_17690, AL1_24280, AL1_24290, AL1_32160
Von Willebrand factor (vWF) type A domain, and Tetratricopeptide repeat 1: AL1_16700, AL1_16710, AL1_16730, AL1_16740, AL1_16750, AL1_16760
Acetyltransferase (GNAT) family, and Cell motility: AL1_12940, AL1_17690, AL1_24280, AL1_24290, AL1_32160
Mixed, incl. Ion channel, and Peptidase U32: hppA, mscL, AL1_04410, AL1_15480, AL1_25910, AL1_25920
Mixed, incl. Formamide metabolic process, and Organic anion transmembrane transporter activity: AL1_04560, AL1_04570, hutU, AL1_04590, hutI, AL1_10450, AL1_10570, AL1_10590, AL1_10600, AL1_10610, AL1_16330, AL1_16350, AL1_16360, AL1_19970, AL1_22440, AL1_26380, AL1_26750, AL1_27450, AL1_27460, AL1_28230, AL1_30380
Mixed, incl. Organic anion transmembrane transporter activity, and Transglycosylase SLT domain: AL1_10450, AL1_10570, AL1_10590, AL1_10600, AL1_10610, AL1_19970, AL1_22440, AL1_26750, AL1_27450, AL1_27460, AL1_30380
Symporter activity, and Response to oxygen-containing compound: AL1_10450, AL1_10570, AL1_10590, AL1_10600, AL1_10610
Formamide metabolic process: AL1_04560, AL1_04570, hutU, AL1_04590, hutI
Mixed, incl. SusD family, and TonB-dependent outer membrane protein SusC/RagA, conserved site: AL1_00330, AL1_00340, AL1_02120, AL1_04150, AL1_04160, AL1_04170, AL1_05210, AL1_07240, AL1_07250, AL1_07260, AL1_07270, AL1_07320, AL1_07960, AL1_08010, AL1_09280, AL1_10290, AL1_10300, AL1_13860, AL1_13870, AL1_14790, AL1_15780, AL1_15790, AL1_21030, AL1_21040, AL1_21250, AL1_23270, AL1_23280, AL1_23290, AL1_23300, AL1_23610, AL1_23950, AL1_23960, AL1_23970, AL1_25090, AL1_25100, AL1_25110, AL1_25610, AL1_26110, AL1_26120, AL1_26170, AL1_26180, AL1_27410, AL1_29020, AL1_29430, AL1_30320, AL1_30330, AL1_30340, AL1_30350, AL1_30680, AL1_32400, AL1_32410, AL1_32470, AL1_32690, AL1_32700, AL1_32710, AL1_32720
RagB/SusD domain, and TonB-dependent outer membrane protein SusC/RagA, conserved site: AL1_00330, AL1_00340, AL1_02120, AL1_04150, AL1_04160, AL1_04170, AL1_07320, AL1_07960, AL1_08010, AL1_10290, AL1_10300, AL1_13860, AL1_13870, AL1_14790, AL1_15780, AL1_15790, AL1_23610, AL1_23950, AL1_23960, AL1_23970, AL1_25090, AL1_25100, AL1_25110, AL1_25610, AL1_26110, AL1_26120, AL1_26170, AL1_26180, AL1_29430, AL1_30320, AL1_30330, AL1_30340, AL1_30350, AL1_30680, AL1_32470
RagB/SusD domain, and TonB-dependent outer membrane protein SusC/RagA, conserved site: AL1_00330, AL1_00340, AL1_02120, AL1_04150, AL1_04160, AL1_04170, AL1_07320, AL1_07960, AL1_08010, AL1_10290, AL1_10300, AL1_13860, AL1_13870, AL1_14790, AL1_15780, AL1_15790, AL1_23610, AL1_25610, AL1_26170, AL1_26180, AL1_29430, AL1_30680, AL1_32470
RagB/SusD domain, and TonB-dependent outer membrane protein SusC/RagA, conserved site: AL1_00330, AL1_00340, AL1_02120, AL1_07320, AL1_10290, AL1_10300, AL1_13860, AL1_13870, AL1_15780, AL1_15790, AL1_25610, AL1_30680, AL1_32470
RagB/SusD domain, and TonB-dependent outer membrane protein SusC/RagA, conserved site: AL1_07320, AL1_13860, AL1_13870, AL1_15780, AL1_15790, AL1_25610, AL1_30680
SusD-like, and Starch-binding associating with outer membrane: AL1_04150, AL1_04160, AL1_04170, AL1_14790, AL1_23610, AL1_29430
Mixed, incl. F5/8 type C domain, and Purple acid phosphatase, N-terminal: AL1_26110, AL1_26120, AL1_30320, AL1_30330, AL1_30340, AL1_30350
Mixed, incl. Ribosomal small subunit biogenesis, and Transcription termination: nusA, rimP, rimM, trmD, AL1_24190, AL1_25340
Mixed, incl. TonB-dependent outer membrane protein SusC/RagA, conserved site, and Protein of unknown function DUF4302: AL1_05210, AL1_07240, AL1_07250, AL1_07260, AL1_07270, AL1_09280, AL1_21030, AL1_21040, AL1_21250, AL1_23270, AL1_23280, AL1_23290, AL1_23300, AL1_27410, AL1_29020, AL1_32400, AL1_32410, AL1_32690, AL1_32700, AL1_32710, AL1_32720
Mixed, incl. Protein of unknown function DUF4302, and Putative zinc-binding metallo-peptidase: AL1_21030, AL1_21040, AL1_21250, AL1_23270, AL1_23280, AL1_23290, AL1_23300, AL1_27410, AL1_32400, AL1_32410, AL1_32690, AL1_32700, AL1_32710, AL1_32720
Mixed, incl. Protein of unknown function DUF4302, and Putative zinc-binding metallo-peptidase: AL1_21030, AL1_21040, AL1_27410, AL1_32690, AL1_32700, AL1_32710, AL1_32720
Mannosyl-glycoprotein endo-beta-N-acetylglucosaminidase activity, and SusD-like: AL1_07240, AL1_07250, AL1_07260, AL1_07270, AL1_29020
Mixed, incl. Sigma-70, region 4, and Secretin/TonB, short N-terminal domain: AL1_11400, AL1_11410, AL1_11420, AL1_11430, AL1_11440, AL1_11450
Mixed, incl. RNA polymerase sigma-70 region 4, and Parallel beta-helix repeat: AL1_07790, AL1_07800, AL1_07810, AL1_07820, AL1_07830, AL1_07840
Mixed, incl. Protein of unknown function DUF6528, and Fibrobacter succinogenes major paralogous domain: AL1_14470, AL1_32200, AL1_32210, AL1_32220, AL1_32230, AL1_32240, AL1_32250
Mixed, incl. Domain of unknown function DUF1735, and Proteoglycan metabolic process: AL1_00250, AL1_00260, AL1_00830, AL1_01230, AL1_01240, AL1_01260, AL1_01270, AL1_01890, AL1_01920, AL1_04930, AL1_06490, AL1_07950, AL1_07970, AL1_08200, AL1_08240, AL1_08650, AL1_08660, AL1_08670, AL1_08680, AL1_08690, AL1_08700, AL1_08710, AL1_08720, AL1_09660, AL1_09670, AL1_09730, AL1_11460, AL1_12650, AL1_15810, AL1_19370, AL1_19380, AL1_19390, AL1_19770, AL1_19780, AL1_19790, AL1_19800, AL1_24010, AL1_27480, AL1_27490, AL1_27500, AL1_28880, AL1_29030, AL1_29390, AL1_29400, AL1_29410, AL1_31030, AL1_31040
Mixed, incl. Domain of unknown function DUF1735, and Mannosyl-glycoprotein endo-beta-N-acetylglucosaminidase activity: AL1_04930, AL1_08650, AL1_08660, AL1_08670, AL1_08680, AL1_08690, AL1_08700, AL1_08710, AL1_08720, AL1_11460, AL1_12650, AL1_15810, AL1_19370, AL1_19770, AL1_19780, AL1_19790, AL1_19800, AL1_24010, AL1_27480, AL1_27490, AL1_27500, AL1_29030, AL1_29390, AL1_29400, AL1_29410
